Organism: Sulfurovum lithotrophicum. Proteins placed by automatic annotation (unreviewed entries).

Sub-pathway: L-methionine from S-methyl-5-thio-alpha-D-ribose 1-phosphate
Step 1 of 6: S-methyl-5-thioribose-1-phosphate isomerase (EC 5.3.1.23). Genes: mtnA (YH65_05395, A0A7U4M0Z8)
  5-(methylsulfanyl)-alpha-D-ribose 1-phosphate = 5-(methylsulfanyl)-D-ribulose 1-phosphate [RHEA:19989]

Not placed at a step:
Other members. Genes: YH65_03305 (A0A7U4RQ56)

Pathway: L-methionine biosynthesis via salvage pathway (amino-acid biosynthesis) in Sulfurovum lithotrophicum.
